# Folate transport and metabolism - Oleiphilus messinensis
KEGG pathway ome04981
Organism: Oleiphilus messinensis (Prokaryotes > Bacteria > other Gammaproteobacteria > Oleiphilus)
The steps and any description are KEGG's general ones. This genome's genes are matched to them by orthology.
Class: Organismal Systems > Digestive system

Genes
* OLMES_0988: 5-formyltetrahydrofolate cyclo-ligase [K01934; EC 6.3.3.2]
* OLMES_4151: dihydrofolate reductase [K00287; EC 1.5.1.3]
* OLMES_0801: serine hydroxymethyltransferase [K00600; EC 2.1.2.1]
* OLMES_5032: glycine hydroxymethyltransferase [K00600; EC 2.1.2.1]
* OLMES_4671: thymidylate synthase [K00560; EC 2.1.1.45]
* OLMES_3021: B12-dependent methionine synthase [K00548; EC 2.1.1.13]
